Spermidine biosynthesis in Brevibacterium casei S18

Class: Amine and polyamine biosynthesis. Proteins placed by automatic annotation (unreviewed entries).

Sub-pathway: spermidine from putrescine
Step 1 of 1: spermidine synthase (EC 2.5.1.16). Genes: speE (C272_14970, K9ART8)
  S-adenosyl 3-(methylsulfanyl)propylamine + putrescine = S-methyl-5'-thioadenosine + spermidine + H(+) [RHEA:12721]
